Organism: Rosa multiflora
Source: RmultifloraCyc enzyme list, placed on PMN pathways by enzyme name (computationally predicted pathway/genome database)

Steps:
1. 2 raffinose => stachyose + sucrose (EC 2.4.1)
   enzyme: alpha-galactosidase, encoded by RMU_CO8492007.1_G000001, RMU_SC0000006.1_G000022, RMU_SC0018949.1_G000001, RMU_SC0018950.1_G000001, RMU_SC0000759.1_G000006, RMU_SC0007209.1_G000014, RMU_SC0001755.1_G000035, RMU_SC0002312.1_G000033, RMU_SC0003230.1_G000007, RMU_CO8401387.1_G000001
2. 2 stachyose => verbascose + raffinose (EC 2.4.1)
   enzyme: alpha-galactosidase, encoded by RMU_CO8492007.1_G000001, RMU_SC0000006.1_G000022, RMU_SC0018949.1_G000001, RMU_SC0018950.1_G000001, RMU_SC0000759.1_G000006, RMU_SC0007209.1_G000014, RMU_SC0001755.1_G000035, RMU_SC0002312.1_G000033, RMU_SC0003230.1_G000007, RMU_CO8401387.1_G000001
3. 2 verbascose => ajugose + stachyose (EC 2.4.1)
   enzyme: alpha-galactosidase, encoded by RMU_CO8492007.1_G000001, RMU_SC0000006.1_G000022, RMU_SC0018949.1_G000001, RMU_SC0018950.1_G000001, RMU_SC0000759.1_G000006, RMU_SC0007209.1_G000014, RMU_SC0001755.1_G000035, RMU_SC0002312.1_G000033, RMU_SC0003230.1_G000007, RMU_CO8401387.1_G000001

Genes (10): RMU_CO8492007.1_G000001, RMU_SC0000006.1_G000022, RMU_SC0018949.1_G000001, RMU_SC0018950.1_G000001, RMU_SC0000759.1_G000006, RMU_SC0007209.1_G000014, RMU_SC0001755.1_G000035, RMU_SC0002312.1_G000033, RMU_SC0003230.1_G000007, RMU_CO8401387.1_G000001

Pathway name: ajugose biosynthesis II (galactinol-independent)

Identifier: PWY-5343
Synonyms: verbascose biosynthesis II (galactinol-independent); ajugose biosynthesis II (via galactan:galactan galactosyltransferase)
Pathway class: Oligosaccharide Biosynthesis
Evidence in the reference record: computational

Summary (from the reference record of this pathway):
General Information: verbascose and ajugose are two members of the so-called 'raffinose series' of sucrosyl oligosaccharides (also known as raffinose family oligosaccharides, RFOs). Sucrosyl oligosaccharides represent a large portion of primary oligosaccharides in plants (defined as oligosaccharides synthesized by the action of a glycosyl transferase that mediates the transfer of a glycopyranosyl residue to either the glucopyranosyl or fructofuranosyl moiety of sucrose. They are differentiated from secondary oligosaccharides which are generated by the hydrolysis of higher oligosaccharides, polysaccharides or heterosides. For review, see ). Members of the raffinose series occur at least in traces in each plant family; it is one of the most widespread sucrosyl oligosaccharide series in flowering plants and might even be ubiquitous (see for review). This series comprises raffinose, stachyose, verbascose,ajugose (see also ajugose biosynthesis I (galactinol-dependent)) as well as several other compounds with a higher degree of polymerization (DP; the highest is a nonasaccharide; none of these higher-DP oligosaccharides in the series have not yet been named). The sugars of this series consist of α1,6-linked chains of D-galactose attached to the 6-glucosyl position of sucrose. They are synthesized in leaves, roots and tubers. Raffinose and stachyose are the two most commonly found oligosaccharides of this series (see stachyose biosynthesis). However, higher RFOs with DP are also found in certain species such as the frost-hardy Ajuga reptans, in which both short-chain and long-chain RFOs are present and have been speculated to act as antifreeze or antisalt agents [PMID 12232288, 12228647, 12223871, 10758476]. The biosynthesis of higher-DP RFOs appears to occurs via two routes: one is dependent on galactinol, and requires enzymes similar to that of the stachyose biosynthesis pathway, the other does not appear to require galactinol (this pathway). This latter route has been discovered recently [PMID 12232288, 12060258]. Enzymes of the pathway: A single enzyme has been described that can catalyze all the polymerization steps of this pathway. This enzyme, galactan:galactan galactosyltransferase, catalyzes the chain elongation of RFOs by transferring a terminal α-galactosyl residue from one RFO molecule to another instead of using galactinol as galactosyl donor [PMID 12060258, 15034167].
